Trpc1
Organism: Rattus norvegicus (translated from human by orthology)
Identifier: A0A0G2K7J3

Regulation collected from pathway and interaction resources:
1. Stim1 activates Trpc1 [HINT, IntAct, TRIP; PMID 19897728, 21408196, 16870612, 16906149, 17224452, 17892531, 18249094, 18326500, 18430726, 18644792, 18802022, 19332490, 20194530, 20488539, 22446186, 22592407, 23034388, 23395841, 23686296, 24464579, 25013939]
2. Trpc3 (Short transient receptor potential channel 3) activates Trpc1 [BioGRID, HPRD, TRIP; PMID 10199829, 9215637, 12032305, 10882720, 12857742, 15834157, 15972814, 17486119, 18215135, 19260825, 19502552, 21996795, 24613381]
3. Trpc4 activates Trpc1 [HPRD, Lit-BM-17, TRIP; PMID 12032305, 12857742, 11301024, 12377790, 16270640, 16418302, 16818374, 17416589, 17892531, 19307462, 19812031, 22144671, 22534489]
4. Itpr2 activates Trpc1 [HPRD, TRIP; PMID 10970773, 11336651, 12196544, 15121806, 16870612, 16905188, 17681754, 18068335, 18191041, 18249094, 23228564]
5. Cav1 activates Trpc1 [DIP, HINT, HPRD, IntAct, Lit-BM-17, TRIP; PMID 19897728, 12732636, 10980191, 19052258, 14551243, 16822931, 18430726, 19351713]
6. A6K5R6 activates Trpc1 [HINT, HPRD, IntAct, Lit-BM-17, TRIP; PMID 10097141, 25114176, 14530267, 18323855, 19193631, 19850920, 20682256]
7. A6ZIF3 activates Trpc1 [HPRD, Lit-BM-17, TRIP; PMID 11301024, 12032305, 12857742, 12377790, 16270640, 18356201, 21968068]
8. Trpv4 (Transient receptor potential cation channel subfamily V member 4) activates Trpc1 [TRIP; PMID 20093626, 20705915, 21871867, 25114176, 25139746]
9. A0A8I6B409 inhibits Trpc1 [TRIP; PMID 11290752, 11983166, 12601176]
10. Calm1 (Calmodulin-1) inhibits Trpc1 [TRIP; PMID 11290752, 11983166, 12601176]
11. Calm2 inhibits Trpc1 [TRIP; PMID 11290752, 11983166, 12601176]
12. Calm2-ps2 inhibits Trpc1 [TRIP; PMID 11290752, 11983166, 12601176]
13. Mdfi inhibits Trpc1 [HPRD, TRIP; PMID 14530267, 23770672]
14. A6JP39 activates Trpc1 [KEGG, TRIP; PMID 14614461]
15. Bmpr2 acts on Trpc1 [HPRD, PhosphoPoint; PMID 15188402]
16. Drd2 (Dopamine receptor D2) activates Trpc1 [TRIP; PMID 18261457]
17. Marcks inhibits Trpc1 [TRIP; PMID 24022404]
18. Prkcd activates Trpc1 [SIGNOR; PMID 32627185]
19. Prkg1 acts on Trpc1 [PhosphoSite; PMID 25139746]
20. Signalling regulators without a cited paper, each activates Trpc1: Bdnf [Wang]
21. Signalling regulators without a cited paper, each inhibits Trpc1: Hnf4a [Wang]
22. Epas1 regulates transcription of Trpc1 [PAZAR; PMID 20061373]
23. Nfkb1 induces transcription of Trpc1 [TRRUST, DoRothEA confidence D; PMID 16709572]
24. Rela induces transcription of Trpc1 [TRRUST, DoRothEA confidence D; PMID 16709572]
25. Transcription factors without a cited paper, each regulates transcription of Trpc1: Mitf [ARACNe-GTEx, KEGG, PAZAR, DoRothEA confidence D]
26. Binding partners, no direction known: A0A0G2KAR4 [HPRD, SPIKE, TRIP; PMID 15757897, 17145710]; Homer1 [HPRD, TRIP; PMID 14505576, 16905188, 22506990]; Itpr3 [HPRD, TRIP; PMID 10980191, 11290752, 14505576, 15654973, 19052258]; Rhoa [HPRD, TRIP; PMID 12766172]; Ryr1 [TRIP, Wang; PMID 18215135]